EMBL GEMs Sphingobium japonicum UT26S: Anaplerotic Reactions
Organism: Sphingobium japonicum UT26S
7 reactions and 9 genes.
The model file names no subsystems; reactions are grouped by the subsystem or pathway that their identifiers have in BiGG, VMH, KEGG or MetaCyc, so a group may be only a fragment of its pathway.

reaction | equation | compartment | EC | gene rule | PMID
ICL: Isocitrate lyase | Isocitrate => Glyoxylate + Succinate | cytosol | 4.1.3.1 | SJA_RS13455 [WP_013040976_1] | -
MALS: Malate synthase | Acetyl-CoA + Glyoxylate + H2O => CoA + H+ + L-Malate | cytosol | 2.3.3.9 | SJA_RS10215 [WP_013040431_1] | -
ME2: Malic enzyme (NADP) | L-Malate + NADP+ => CO2 + NADPH + Pyruvate | cytosol | 1.1.1.40 | SJA_RS10225 [WP_013040433_1] or SJA_RS16530 [WP_013041532_1] | -
PPA: Inorganic diphosphatase | H2O + Diphosphate => H+ + 2 Phosphate | cytosol | 3.6.1.1 | ppa [WP_007689259_1] or SJA_RS02795 [WP_013039144_1] or surE [WP_013039681_1] | -
PPA2: Inorganic triphosphatase | H2O + Inorganic triphosphate => H+ + Phosphate + Diphosphate | cytosol | 3.6.1.25 | SJA_RS02795 [WP_013039144_1] or surE [WP_013039681_1] | -
PPC: Phosphoenolpyruvate carboxylase | CO2 + H2O + Phosphoenolpyruvate => H+ + Oxaloacetate + Phosphate | cytosol | 4.1.1.31 | ppc [WP_041386146_1] | -
PPCK: Phosphoenolpyruvate carboxykinase | ATP + Oxaloacetate => ADP + CO2 + Phosphoenolpyruvate | cytosol | 4.1.1.49 | SJA_RS05080 [WP_041385762_1] | -